One subsystem of EMBL GEMs Lysobacter concretionis Ko07 DSM 16239, a genome-scale metabolic model of Lysobacter concretionis Ko07 DSM 16239: 23 reactions and 12 genes.
The model file names no subsystems; reactions are grouped by the subsystem or pathway that their identifiers have in BiGG, VMH, KEGG or MetaCyc, so a group may be only a fragment of its pathway.

1. 3-methylbutanoic acid transport via diffusion (extracellular to periplasm)
   3-Methylbutanoic acid [extracellular space] ⇌ 3-Methylbutanoic acid [periplasm]
   Genes: WP_084105676.1

2. 4-hydroxybenzaldehyde transport via diffusion (extracellular to periplasm)
   4-Hydroxybenzaldehyde [extracellular space] ⇌ 4-Hydroxybenzaldehyde [periplasm]
   Genes: WP_084105676.1

3. Arsenate transporter (extracellular to periplasm)
   Arsenate [extracellular space] ⇌ Arsenate [periplasm]
   Genes: WP_084105676.1

4. Benzaldehyde transport via diffusion (Extra-organism to periplasm)
   Benzaldehyde [periplasm] ⇌ Benzaldehyde [extracellular space]
   Genes: WP_084105676.1

5. Fatty acid (dodecanoate) transport via facilitated irreversible diffusion (extracellular to periplasm)
   Dodecanoate (n-C12:0) [extracellular space] → Dodecanoate (n-C12:0) [periplasm]
   Genes: WP_084105705.1

6. Fe-enterobactin transport via ton system (extracellular)
   Fe-enterobactin [extracellular space] + H+ [periplasm] → H+ [cytosol] + Fe-enterobactin [periplasm]
   Genes: WP_036191303.1 and WP_036192097.1 and WP_084105207.1

7. Guanine transport via diffusion (extracellular to periplasm)
   Guanine [extracellular space] ⇌ Guanine [periplasm]
   Genes: WP_084105676.1

8. Hexadecanoate transport via facilitated irreversible diffusion (extracellular to periplasm)
   Hexadecanoate (n-C16:0) [extracellular space] → Hexadecanoate (n-C16:0) [periplasm]
   Genes: WP_084105705.1

9. Hexadecenoate transport via facilitated irreversible diffusion (extracellular to periplasm)
   Hexadecenoate (n-C16:1) [extracellular space] → Hexadecenoate (n-C16:1) [periplasm]
   Genes: WP_084105705.1

10. 4-hydroxyphenylacetate transport via diffusion (extracellular to periplasm)
   4-Hydroxyphenylacetate [extracellular space] ⇌ 4-Hydroxyphenylacetate [periplasm]

11. Isobutyrate transport via diffusion (extracellular to periplasm)
   Isobutyrate [extracellular space] ⇌ Isobutyrate [periplasm]
   Genes: WP_084105676.1

12. KDO(2)-lipid IV A transport via vector (periplasm to extracellular)
   KDO(2)-lipid IV(A) [periplasm] → KDO(2)-lipid IV(A) [extracellular space]

13. Octadecanoate transport via facilitated irreversible diffusion (extracellular to periplasm)
   Octadecanoate (n-C18:0) [extracellular space] → Octadecanoate (n-C18:0) [periplasm]
   Genes: WP_084105705.1

14. Octadecenoate (n-C18:1) transport via facilitated irreversible diffusion (extracellular to periplasm)
   Octadecenoate (n-C18:1) [extracellular space] → Octadecenoate (n-C18:1) [periplasm]
   Genes: WP_084105705.1

15. Oxalate:Formate antiporter (extracellular to periplasm)
   Oxalate [extracellular space] ⇌ Oxalate [periplasm]
   Genes: WP_084105676.1

16. Salmochelin S4 Fe III transport via ton system extracellular
   H+ [periplasm] + Salmochelin-S4-Fe-III [extracellular space] → H+ [cytosol] + Salmochelin-S4-Fe-III [periplasm]
   Genes: (WP_036191303.1 and WP_036192071.1 and WP_036192097.1 and WP_052103841.1) or (WP_036191303.1 and WP_036192097.1 and WP_036195612.1 and WP_052103841.1)

17. Toluene  outer membrane porin transport
   Toluene [extracellular space] ⇌ Toluene [periplasm]
   Genes: WP_084105676.1

18. Tetradecanoate transport via facilitated irreversible diffusion (extracellular to periplasm)
   Tetradecanoate (n-C14:0) [extracellular space] → Tetradecanoate (n-C14:0) [periplasm]
   Genes: WP_084105705.1

19. Tetradecenoate transport via facilitated irreversible diffusion (extracellular to periplasm)
   Tetradecenoate (n-C14:1) [extracellular space] → Tetradecenoate (n-C14:1) [periplasm]
   Genes: WP_084105705.1

20. Novobiocin transport via diffusion (extracellular to periplasm)
   Novobiocin [extracellular space] ⇌ Novobiocin [periplasm]
   Genes: none (spontaneous)

21. Novobiocin transport via TolC system
   H+ [periplasm] + Novobiocin [periplasm] → H+ [cytosol] + Novobiocin [extracellular space]
   Genes: (WP_036193251.1 and WP_036193834.1 and WP_036195702.1) or (WP_036193834.1 and WP_036195702.1 and WP_084105526.1)

22. Rifampin transport via diffusion (extracellular to periplasm)
   Rifampin [extracellular space] ⇌ Rifampin [periplasm]
   Genes: none (spontaneous)

23. Rifampin transport via TolC system
   H+ [periplasm] + Rifampin [periplasm] → H+ [cytosol] + Rifampin [extracellular space]
   Genes: (WP_036193251.1 and WP_036193834.1 and WP_036195702.1) or (WP_036193834.1 and WP_036195702.1 and WP_084105526.1)

Genes: WP_084105676.1, WP_084105705.1, WP_036191303.1, WP_036192097.1, WP_084105207.1, WP_036193251.1, WP_036193834.1, WP_036195702.1, WP_084105526.1, WP_036192071.1, WP_052103841.1, WP_036195612.1

Subsystem: Transport, Outer Membrane